Cellular respiration > oxidative phosphorylation > cytochrome c reductase complex > component QCR6
Saccharum spontaneum, MapMan bin assignment (PLAZA 5.0)

Identifier: 2.4.3.5
Parent bin: Cellular respiration > oxidative phosphorylation > cytochrome c reductase complex

Genes assigned to this bin (11):
- Sspon.04G0010610-1A
- Sspon.04G0010610-2B
- Sspon.04G0010610-3C
- Sspon.04G0010610-4D
- Sspon.04G0032730-1C
- Sspon.04G0032730-2D
- Sspon.07G0018990-1A
- Sspon.07G0018990-2B
- Sspon.07G0018990-3D
- Sspon.07G0019000-1A
- Sspon.07G0029100-1B
